Pathway: Alanine, aspartate and glutamate metabolism - Planococcus halocryophilus
KEGG pathway phc00250
Organism: Planococcus halocryophilus (Prokaryotes > Bacteria > Bacilli > Planococcus)
The steps and any description are KEGG's general ones. This genome's genes are matched to them by orthology.
Class: Metabolism > Amino acid metabolism

[Reactions]
Succinate semialdehyde => Succinate. Succinate semialdehyde + NAD+ + H2O <=> Succinate + NADH + H+ (R00713, EC 1.2.1.16). Catalysed by succinate-semialdehyde dehydrogenase / glutarate-semialdehyde dehydrogenase: gabD (BBI08_08115).
Succinate semialdehyde => Succinate. Succinate semialdehyde + NADP+ + H2O <=> Succinate + NADPH + H+ (R00714, EC 1.2.1.16, 1.2.1.79). Catalysed by succinate-semialdehyde dehydrogenase / glutarate-semialdehyde dehydrogenase: gabD.
L-Glutamate <=> Ammonia + 2-Oxoglutarate. L-Glutamate + NAD+ + H2O <=> 2-Oxoglutarate + Ammonia + NADH + H+ (R00243, EC 1.4.1.2). Catalysed by glutamate dehydrogenase: BBI08_01505.
L-Glutamate <=> Ammonia + 2-Oxoglutarate. L-Glutamate + NADP+ + H2O <=> 2-Oxoglutarate + Ammonia + NADPH + H+ (R00248, EC 1.4.1.13). Catalysed by glutamate synthase (NADPH) large chain: BBI08_10805; glutamate synthase (NADPH) small chain: BBI08_10800.
L-Glutamine + 2-Oxoglutarate => L-Glutamate. 2 L-Glutamate + NADP+ <=> L-Glutamine + 2-Oxoglutarate + NADPH + H+ (R00114, EC 1.4.1.13). Catalysed by glutamate synthase (NADPH) large chain: BBI08_10805; glutamate synthase (NADPH) small chain: BBI08_10800.
L-Glutamate => L-Glutamine. ATP + L-Glutamate + Ammonia <=> ADP + Orthophosphate + L-Glutamine (R00253, EC 6.3.1.2). Catalysed by glutamine synthetase: BBI08_06460.
L-Glutamine => Ammonia + L-Glutamate. L-Glutamine + H2O <=> L-Glutamate + Ammonia (R00256, EC 3.5.1.2, 6.3.5.5). Catalysed by glutaminase: BBI08_09980; carbamoyl-phosphate synthase large subunit: BBI08_07010, BBI08_12800; carbamoyl-phosphate synthase small subunit: BBI08_07015, BBI08_12805; phosphoribosylformylglycinamidine synthase subunit PurQ / glutaminase: BBI08_00080.
L-Glutamine => Carbamoyl phosphate. 2 ATP + L-Glutamine + HCO3- + H2O <=> 2 ADP + Orthophosphate + L-Glutamate + Carbamoyl phosphate (R00575, EC 6.3.5.5). Catalysed by carbamoyl-phosphate synthase large subunit: BBI08_07010, BBI08_12800; carbamoyl-phosphate synthase small subunit: BBI08_07015, BBI08_12805.
2-Oxoglutaramate => 2-Oxoglutarate. 2-Oxoglutaramate + H2O <=> 2-Oxoglutarate + Ammonia (R00269, EC 3.5.1.3). Catalysed by omega-amidase: BBI08_10595.
L-Glutamine => D-Glucosamine 6-phosphate. L-Glutamine + D-Fructose 6-phosphate <=> L-Glutamate + D-Glucosamine 6-phosphate (R00768, EC 2.6.1.16). Catalysed by glutamine---fructose-6-phosphate transaminase (isomerizing): BBI08_13435.
L-Glutamine => 5-Phosphoribosylamine. 5-Phosphoribosylamine + Diphosphate + L-Glutamate <=> L-Glutamine + 5-Phospho-alpha-D-ribose 1-diphosphate + H2O (R01072, EC 2.4.2.14). Catalysed by amidophosphoribosyltransferase: BBI08_00090.
(S)-1-Pyrroline-5-carboxylate <=> L-Glutamate. (S)-1-Pyrroline-5-carboxylate + NAD+ + 2 H2O <=> L-Glutamate + NADH + H+ (R00707, EC 1.2.1.88). Catalysed by 1-pyrroline-5-carboxylate dehydrogenase: BBI08_01495.
(S)-1-Pyrroline-5-carboxylate <=> L-Glutamate. (S)-1-Pyrroline-5-carboxylate + NADP+ + 2 H2O <=> L-Glutamate + NADPH + H+ (R00708, EC 1.2.1.88). Catalysed by 1-pyrroline-5-carboxylate dehydrogenase: BBI08_01495.
Pyruvate => L-Alanine. L-Alanine + NAD+ + H2O <=> Pyruvate + Ammonia + NADH + H+ (R00396, EC 1.4.1.1). Catalysed by alanine dehydrogenase: BBI08_04525.
2-Oxosuccinamate => Oxaloacetate. 2-Oxosuccinamate + H2O <=> Oxaloacetate + Ammonia (R00348, EC 3.5.1.3). Catalysed by omega-amidase: BBI08_10595.
L-Aspartate <=> Oxaloacetate. L-Aspartate + 2-Oxoglutarate <=> Oxaloacetate + L-Glutamate (R00355, EC 2.6.1.1). Catalysed by aspartate aminotransferase: BBI08_05725.
L-Aspartate => Oxaloacetate. L-Aspartate + H2O + Oxygen <=> Oxaloacetate + Ammonia + Hydrogen peroxide (R00357, EC 1.4.3.16). Catalysed by L-aspartate oxidase: BBI08_08440.
L-Asparagine => L-Aspartate. L-Asparagine + H2O <=> L-Aspartate + Ammonia (R00485, EC 3.5.1.1). Catalysed by L-asparaginase: BBI08_05935.
L-Aspartate => N6-(1,2-Dicarboxyethyl)-AMP. GTP + IMP + L-Aspartate <=> GDP + Orthophosphate + N6-(1,2-Dicarboxyethyl)-AMP (R01135, EC 6.3.4.4). Catalysed by adenylosuccinate synthase: BBI08_12380.
N6-(1,2-Dicarboxyethyl)-AMP => Fumarate. N6-(1,2-Dicarboxyethyl)-AMP <=> Fumarate + AMP (R01083, EC 4.3.2.2). Catalysed by adenylosuccinate lyase: BBI08_00065.
L-Aspartate => N-Carbamoyl-L-aspartate. Carbamoyl phosphate + L-Aspartate <=> Orthophosphate + N-Carbamoyl-L-aspartate (R01397, EC 2.1.3.2). Catalysed by aspartate carbamoyltransferase catalytic subunit: BBI08_07025.
L-Aspartate => N-(L-Arginino)succinate. ATP + L-Citrulline + L-Aspartate <=> AMP + Diphosphate + N-(L-Arginino)succinate (R01954, EC 6.3.4.5). Catalysed by argininosuccinate synthase: BBI08_03585.
N-(L-Arginino)succinate => Fumarate. N-(L-Arginino)succinate <=> Fumarate + L-Arginine (R01086, EC 4.3.2.1). Catalysed by argininosuccinate lyase: BBI08_03590.
